TRNA-queuosine biosynthesis in Calorimonas adulescens

Class: tRNA modification. Proteins placed by automatic annotation (unreviewed entries).

Member: tRNA-guanosine(34) preQ1 transglycosylase (EC 2.4.2.29). Genes: tgt (FWJ32_01130, A0A5D8QGI5)
  7-aminomethyl-7-carbaguanine + guanosine(34) in tRNA = 7-aminomethyl-7-carbaguanosine(34) in tRNA + guanine [RHEA:24104]
Member: S-adenosylmethionine:tRNA ribosyltransferase-isomerase (EC 2.4.99.17). Genes: queA (FWJ32_01495, A0A5D8QH53)
  7-aminomethyl-7-carbaguanosine(34) in tRNA + S-adenosyl-L-methionine = epoxyqueuosine(34) in tRNA + adenine + L-methionine + 2 H(+) [RHEA:32155]
